Lipoprotein biosynthesis (diacylglyceryl transfer) in Spartinivicinus marinus

Class: Protein modification. Proteins placed by automatic annotation (unreviewed entries).

Member: phosphatidylglycerol--prolipoprotein diacylglyceryl transferase (EC 2.5.1.145). Genes: lgt (H0A36_10045, A0A853I493)
  L-cysteinyl-[prolipoprotein] + a 1,2-diacyl-sn-glycero-3-phospho-(1'-sn-glycerol) = an S-1,2-diacyl-sn-glyceryl-L-cysteinyl-[prolipoprotein] + sn-glycerol 1-phosphate + H(+) [RHEA:56712]
